One subsystem of EMBL GEMs Desulfurobacterium indicum K6013, a genome-scale metabolic model of Desulfurobacterium indicum K6013: 3 reactions and 4 genes.
The model file names no subsystems; reactions are grouped by the subsystem or pathway that their identifiers have in BiGG, VMH, KEGG or MetaCyc, so a group may be only a fragment of its pathway.

- Menaquinone 8 [cytosol] + Succinate [cytosol] + 2 H+ [periplasm] => Fumarate [cytosol] + 2 H+ [cytosol] + Menaquinol 8 [cytosol]. Fumarate reductase / succinate dehydrogenase (irreversible) (periplasmic, membrane potential dissipating), encoded by WP_076713580.1 and WP_076713581.1 and WP_076713582.1.
- Butanoyl-CoA <=> Isobutyryl-CoA in the cytosol. Isobutyryl-CoA mutase (EC 5.4.99.13), no gene assigned.
- ATP + Phosphate + Pyruvate => AMP + H+ + Phosphoenolpyruvate + Diphosphate in the cytosol. Pyruvate,phosphate dikinase. (EC 2.7.9.1), encoded by WP_076712933.1.

Genes: WP_076713580.1, WP_076713581.1, WP_076713582.1, WP_076712933.1

Subsystem: Central Metabolism